# Nlkl1
Organism: Rattus norvegicus (translated from human by orthology)
Identifier: A0A8I6AJX5

Regulation collected from pathway and interaction resources:
Map3k7 (Mitogen-activated protein kinase kinase kinase 7) activates Nlkl1 [Cui2007, KEGG, Lit-BM-17, NetPath, Reactome, SIGNOR, SPIKE, SignaLink3, Wang; PMID 15764709, 20194509, 25241761, 12482967, 10377264, 10391247, 10823839, 11071635, 11404460, 12709429, 15082531, 15640443, 7693453, 17145710, 23331499]
Nlkl1 acts on Nlkl1 [CancerCellMap, HINT, HPRD, NetPath, dbPTM, iPTMnet; PMID 12482967, 15082531, 12901858, 17513757, 19345186, 20194509, 26588989, 9448268, 17952062, 19369195, 19690332]
Wnt5a activates Nlkl1 [SignaLink3; PMID 20706670, 23331499]
Fzd3 activates Nlkl1 [SIGNOR; PMID 20828404]
Signalling regulators without a cited paper, each activates Nlkl1: Bmpr2 [PhosphoNetworks, Wang]; Nr2c2 [KEGG]; Tab1 [Cui2007, Wang]; Tab2 [Wang]
Foxo1 (Forkhead box protein O1) induces transcription of Nlkl1 [TRRUST, DoRothEA confidence D; PMID 23144700]
Foxp3 regulates transcription of Nlkl1 [HTRIdb; PMID 20554955]
Binding partners, no direction known: A6HJK0 [HINT, IntAct; PMID 25910212, 25416956, 31515488]; Daam1 [SPIKE; PMID 12556497]; Rchy1 [InnateDB, IntAct, Lit-BM-17; PMID 21988832]; Zhx3 [HuRI, IntAct; PMID 21516116, 25416956]